Methane metabolism - Yersinia kristensenii
KEGG pathway yki00680
Organism: Yersinia kristensenii (Prokaryotes > Bacteria > Enterobacteria > Yersinia)
Derived from the reference map by orthology, which does not show that the pathway is active here.
Class: Metabolism > Energy metabolism

## Serine biosynthesis, glycerate-3P => serine (module M00020, complete in this genome)
1) 3-Phospho-D-glycerate => 3-Phosphonooxypyruvate. 3-Phospho-D-glycerate + NAD+ <=> 3-Phosphonooxypyruvate + NADH + H+ (R01513, EC 1.1.1.95). Catalysed by D-3-phosphoglycerate dehydrogenase / 2-oxoglutarate reductase: HRD70_18170, serA (HRD70_00610).
2) 3-Phosphonooxypyruvate => O-Phospho-L-serine. O-Phospho-L-serine + 2-Oxoglutarate <=> 3-Phosphonooxypyruvate + L-Glutamate (R04173, EC 2.6.1.52). Catalysed by phosphoserine aminotransferase: serC (HRD70_12570).
3) O-Phospho-L-serine => L-Serine. O-Phospho-L-serine + H2O <=> L-Serine + Orthophosphate (R00582, EC 3.1.3.3). Catalysed by phosphoserine phosphatase: serB (HRD70_07830).

## Formaldehyde assimilation, xylulose monophosphate pathway (module M00344, partly present)
1) Formaldehyde => Glycerone. Reaction R01440. No gene is listed for this step.
2) Glycerone => Glycerone phosphate. Reaction R01011. No gene is listed for this step.
3) Glycerone phosphate <=> D-Fructose 1,6-bisphosphate. D-Fructose 1,6-bisphosphate <=> Glycerone phosphate + D-Glyceraldehyde 3-phosphate (R01068, EC 4.1.2.13). Catalysed by fructose-bisphosphate aldolase, class II: fbaA (HRD70_00640).
4) D-Fructose 1,6-bisphosphate => D-Fructose 6-phosphate. D-Fructose 1,6-bisphosphate + H2O <=> D-Fructose 6-phosphate + Orthophosphate (R00762, EC 3.1.3.11). Catalysed by fructose-1,6-bisphosphatase II: glpX (HRD70_05005); fructose-1,6-bisphosphatase I: fbp (HRD70_06980).

## Further reactions
- Glycine => L-Serine. 5,10-Methylenetetrahydrofolate + Glycine + H2O <=> Tetrahydrofolate + L-Serine (R00945, EC 2.1.2.1). Catalysed by glycine hydroxymethyltransferase: HRD70_09995.
- 2-Phospho-D-glycerate <=> Phosphoenolpyruvate. 2-Phospho-D-glycerate <=> Phosphoenolpyruvate + H2O (R00658, EC 4.2.1.11). Catalysed by enolase 1/2/3: eno (HRD70_08640).
- Phosphoenolpyruvate => Oxaloacetate. Orthophosphate + Oxaloacetate <=> H2O + Phosphoenolpyruvate + CO2 (R00345, EC 4.1.1.31). Catalysed by phosphoenolpyruvate carboxylase: ppc (HRD70_05085).
- Oxaloacetate => (S)-Malate. (S)-Malate + NAD+ <=> Oxaloacetate + NADH + H+ (R00342, EC 1.1.1.37). Catalysed by malate dehydrogenase: mdh (HRD70_07005).
- Acetate <=> Acetyl phosphate. ATP + Acetate <=> ADP + Acetyl phosphate (R00315, EC 2.7.2.1). Catalysed by acetate kinase: ackA (HRD70_11580).
- Acetyl phosphate <=> Acetyl-CoA. Acetyl-CoA + Orthophosphate <=> CoA + Acetyl phosphate (R00230, EC 2.3.1.8). Catalysed by phosphate acetyltransferase: pta (HRD70_11575).
- Acetate <=> Acetyl-CoA. ATP + Acetate + CoA <=> AMP + Diphosphate + Acetyl-CoA (R00235, EC 6.2.1.1). Catalysed by acetyl-CoA synthetase: acs (HRD70_05960).
- (2R)-3-Sulfolactate => 3-Sulfopyruvate. (2R)-3-Sulfolactate + NAD+ <=> 3-Sulfopyruvate + NADH + H+ (R07136, EC 1.1.1.37). Catalysed by malate dehydrogenase: mdh.
- D-Fructose 6-phosphate => D-Fructose 1,6-bisphosphate. ATP + D-Fructose 6-phosphate <=> ADP + D-Fructose 1,6-bisphosphate (R00756, EC 2.7.1.11). Catalysed by 6-phosphofructokinase 1: pfkA (HRD70_04965).
- L-Serine => 5,10-Methylenetetrahydromethanopterin. L-Serine + 5,6,7,8-Tetrahydromethanopterin <=> 5,10-Methylenetetrahydromethanopterin + Glycine + H2O (R09099, EC 2.1.2.1). Catalysed by glycine hydroxymethyltransferase: HRD70_09995.
- 2-Phospho-D-glycerate <=> 3-Phospho-D-glycerate (R01518, EC 5.4.2.11, 5.4.2.12). Catalysed by 2,3-bisphosphoglycerate-dependent phosphoglycerate mutase: gpmA (HRD70_19545); 2,3-bisphosphoglycerate-independent phosphoglycerate mutase: gpmM (HRD70_04905); 2,3-bisphosphoglycerate-dependent phosphoglycerate mutase: gpmB (HRD70_07905).
- Formate => CO2. Formate + NAD+ <=> H+ + CO2 + NADH (R00519, EC 1.17.1.9). Catalysed by formate dehydrogenase major subunit: fdnG (HRD70_04045); formate dehydrogenase iron-sulfur subunit: fdxH (HRD70_04040); formate dehydrogenase subunit gamma: fdoI (HRD70_04035).
- CO2 => Formate. CO2 + Hydrogen <=> Formate (R12754, EC 1.17.98.5). Catalysed by formate dehydrogenase (hydrogenase) / hydrogen-dependent carbon dioxide reductase: fdhF (HRD70_19015).
- Pyruvate => Phosphoenolpyruvate. ATP + Pyruvate + H2O <=> AMP + Phosphoenolpyruvate + Orthophosphate (R00199, EC 2.7.9.2). Catalysed by pyruvate, water dikinase: ppsA (HRD70_14750).
- S-(Hydroxymethyl)glutathione => S-Formylglutathione. S-(Hydroxymethyl)glutathione + NAD+ <=> S-Formylglutathione + NADH + H+ (R06983, EC 1.1.1.284). Catalysed by S-(hydroxymethyl)glutathione dehydrogenase / alcohol dehydrogenase: HRD70_19070.
- S-Formylglutathione => Formate. S-Formylglutathione + H2O <=> Formate + Glutathione (R00527, EC 3.1.2.12). Catalysed by S-formylglutathione hydrolase: fghA (HRD70_19075).
- Trimethylamine N-oxide => Trimethylamine. Trimethylamine + 2 Ferricytochrome c + H2O <=> Trimethylamine N-oxide + 2 Ferrocytochrome c + 2 H+ (R02560, EC 1.7.2.3). Catalysed by trimethylamine-N-oxide reductase (cytochrome c): torA (HRD70_12180).

## Other genes on the map
- HRD70_12185: NapC/NirT family cytochrome c [K03532]

## Modules complete in this genome
- Serine biosynthesis, glycerate-3P => serine (M00020)
